Styrene degradation - Lysinibacillus louembei
KEGG pathway llb00643
Organism: Lysinibacillus louembei (Prokaryotes > Bacteria > Bacilli > Lysinibacillus)
Derived from the reference map by orthology, which does not show that the pathway is active here.
Class: Metabolism > Xenobiotics biodegradation and metabolism

Reactions
  Acrylamide => Acrylic acid. Acrylic acid + Ammonia <=> Acrylamide + H2O (R05551, EC 3.5.1.4). Catalysed by amidase: R6U77_17545.
  3-Vinylcatechol => 2-Hydroxy-6-oxoocta-2,4,7-trienoate. 3-Vinylcatechol + Oxygen <=> 2-Hydroxy-6-oxoocta-2,4,7-trienoate (R05404, EC 1.13.11.2). Catalysed by catechol 2,3-dioxygenase: R6U77_09385.
  2-Phenylacetamide => Phenylacetic acid. 2-Phenylacetamide + H2O <=> Phenylacetic acid + Ammonia (R02540, EC 3.5.1.4). Catalysed by amidase: R6U77_17545.
